One subsystem of EMBL GEMs Geosporobacter ferrireducens IRF9, a genome-scale metabolic model of Geosporobacter ferrireducens IRF9: 4 reactions and 5 genes.
The model file names no subsystems; reactions are grouped by the subsystem or pathway that their identifiers have in BiGG, VMH, KEGG or MetaCyc, so a group may be only a fragment of its pathway.

1. Lacaldehyde reductase (R-propane-1,2-diol forming), EC 1.1.1.77
   H+ + D-Lactaldehyde + Nicotinamide adenine dinucleotide - reduced <-> (R)-Propane-1,2-diol + Nicotinamide adenine dinucleotide  (cytosol)
   Genes: WP_069977831.1

2. Methylglyoxal synthase, EC 4.2.3.3
   Dihydroxyacetone phosphate -> Methylglyoxal + Phosphate  (cytosol)
   Genes: WP_069978562.1 or WP_069981067.1 (can also be spontaneous)

3. Lactoylglutathione lyase, EC 4.4.1.5
   Reduced glutathione + Methylglyoxal -> (R)-S-Lactoylglutathione  (cytosol)
   Genes: WP_069974932.1

4. Hydroxyacylglutathione hydrolase, EC 3.1.2.6
   H2O + (R)-S-Lactoylglutathione -> Reduced glutathione + H+ + D-Lactate  (cytosol)
   Genes: WP_069981136.1

Genes: WP_069981136.1, WP_069977831.1, WP_069974932.1, WP_069978562.1, WP_069981067.1

Subsystem: Methylglyoxal Metabolism